L-leucine degradation in Ornithorhynchus anatinus

Class: Amino-acid degradation. Proteins placed by automatic annotation (unreviewed entries).

Sub-pathway: (S)-3-hydroxy-3-methylglutaryl-CoA from 3-isovaleryl-CoA
Step 1 of 3: isovaleryl-CoA dehydrogenase (EC 1.3.8.4); short-chain acyl-CoA dehydrogenase (EC 1.3.8.1). Genes: IVD (A0A6I8PCB1)
  3-methylbutanoyl-CoA + oxidized [electron-transfer flavoprotein] + H(+) = 3-methylbut-2-enoyl-CoA + reduced [electron-transfer flavoprotein] [RHEA:12276]
  pentanoyl-CoA + oxidized [electron-transfer flavoprotein] + H(+) = (2E)-pentenoyl-CoA + reduced [electron-transfer flavoprotein] [RHEA:43456]
  butanoyl-CoA + oxidized [electron-transfer flavoprotein] + H(+) = (2E)-butenoyl-CoA + reduced [electron-transfer flavoprotein] [RHEA:24004]
  hexanoyl-CoA + oxidized [electron-transfer flavoprotein] + H(+) = (2E)-hexenoyl-CoA + reduced [electron-transfer flavoprotein] [RHEA:43464]
Step 2 of 3: methylcrotonoyl-CoA carboxylase (EC 6.4.1.4). Genes: MCCC2 (F6T2Z5)
  3-methylbut-2-enoyl-CoA + hydrogencarbonate + ATP = 3-methyl-(2E)-glutaconyl-CoA + ADP + phosphate + H(+) [RHEA:13589]
